# Propanoate metabolism - Mesoplasma entomophilum
KEGG pathway ment00640
Organism: Mesoplasma entomophilum (Prokaryotes > Bacteria > Mycoplasmatota > Mesoplasma)
The steps and any description are KEGG's general ones. This genome's genes are matched to them by orthology.
Only part of this genome's gene assignments is listed here.
Class: Metabolism > Carbohydrate metabolism

Reactions
* Propanoyl phosphate <=> Propanoyl-CoA. Propanoyl-CoA + Orthophosphate <=> Propanoyl phosphate + CoA (R00921, EC 2.3.1.8). Catalysed by phosphate acetyltransferase: pta (CS528_00215).
* Enzyme N6-(dihydrolipoyl)lysine => Enzyme N6-(lipoyl)lysine. Enzyme N6-(dihydrolipoyl)lysine + NAD+ <=> Enzyme N6-(lipoyl)lysine + NADH + H+ (R07618, EC 1.8.1.4). Catalysed by dihydrolipoyl dehydrogenase: lpdA (CS528_00210).
* 2-Hydroxybutanoic acid <=> 2-Oxobutanoate. 2-Hydroxybutanoic acid + NAD+ <=> 2-Oxobutanoate + NADH + H+ (R01000, EC 1.1.1.27). Catalysed by L-lactate dehydrogenase: CS528_03370.
